A KEGG organism pathway
Organism: Methanocaldococcus bathoardescens (Prokaryotes > Archaea > Methanobacteriota > Methanocaldococcus)
The steps and any description are KEGG's general ones. This genome's genes are matched to them by orthology.

Reaction sequence 1 (genes listed for only part of it)
1. L-Aspartate => Iminoaspartate. L-Aspartate + NAD+ <=> Iminoaspartate + NADH + H+ (R07410, EC 1.4.1.21). Catalysed by aspartate dehydrogenase: JH146_0993. Alternatively: L-Aspartate + NADP+ <=> Iminoaspartate + NADPH + H+ (R07407, EC 1.4.1.21). Catalysed by aspartate dehydrogenase: JH146_0993.
2. Iminoaspartate => Quinolinate. Reaction R04292. No gene is listed for this step.
3. Quinolinate => Nicotinate D-ribonucleotide. Nicotinate D-ribonucleotide + Diphosphate + CO2 <=> Quinolinate + 5-Phospho-alpha-D-ribose 1-diphosphate (R03348, EC 2.4.2.19). Catalysed by nicotinate-nucleotide pyrophosphorylase (carboxylating): JH146_1409.
4. Nicotinate D-ribonucleotide <=> Deamino-NAD+. ATP + Nicotinate D-ribonucleotide <=> Diphosphate + Deamino-NAD+ (R03005, EC 2.7.7.1). Catalysed by nicotinamide-nucleotide adenylyltransferase: JH146_0193.
5. Deamino-NAD+ => NAD+. ATP + Deamino-NAD+ + Ammonia <=> AMP + Diphosphate + NAD+ (R00189, EC 6.3.1.5). Catalysed by NAD+ synthase: JH146_0248.

Further reactions
Nicotinate D-ribonucleotide => Nicotinate D-ribonucleoside. Nicotinate D-ribonucleotide + H2O <=> Nicotinate D-ribonucleoside + Orthophosphate (R03346, EC 3.1.3.5). Catalysed by 5'/3'-nucleotidase: JH146_0178.
Nicotinamide D-ribonucleotide <=> NAD+. ATP + Nicotinamide D-ribonucleotide <=> Diphosphate + NAD+ (R00137, EC 2.7.7.1). Catalysed by nicotinamide-nucleotide adenylyltransferase: JH146_0193.
NAD+ => NADP+. ATP + NAD+ <=> ADP + NADP+ (R00104, EC 2.7.1.23). Catalysed by NAD+ kinase: JH146_0990.
Nicotinamide D-ribonucleotide => Nicotinamide-beta-riboside. Nicotinamide D-ribonucleotide + H2O <=> Nicotinamide-beta-riboside + Orthophosphate (R02323, EC 3.1.3.5). Catalysed by 5'/3'-nucleotidase: JH146_0178.

Other genes on the map
JH146_1322: quinolinate synthetase complex,

The pathway described above: Nicotinate and nicotinamide metabolism - Methanocaldococcus bathoardescens
KEGG pathway mjh00760
Class: Metabolism > Metabolism of cofactors and vitamins
